One subsystem of EMBL GEMs Paraburkholderia xenovorans LB400, a genome-scale metabolic model of Paraburkholderia xenovorans LB400: 5 reactions and 4 genes.
The model file names no subsystems; reactions are grouped by the subsystem or pathway that their identifiers have in BiGG, VMH, KEGG or MetaCyc, so a group may be only a fragment of its pathway.

1. Menaquinone:FAD oxidoreductase
   FADH2 + Menaquinone 8 => FAD + Menaquinol 8  (cytosol)
   Genes: WP_011491711.1 and WP_011491852.1 and WP_011491853.1

2. Quinon:iron(III) oxidoreductase
   2 Fe3+ [extracellular space] + Ubiquinol [cytosol] => 2 Fe2+ [extracellular space] + 2 H+ [extracellular space] + Ubiquinone [cytosol]

3. NADH dehydrogenase
   3 H+ [cytosol] + NADH [cytosol] + Ubiquinone [cytosol] => NAD+ [cytosol] + 2 H+ [extracellular space] + Ubiquinol [cytosol]
   Genes: WP_011487496.1

4. Ferredoxin NADPH linked hydrogenase
   2 H2 + NADP+ + Ferredoxin (oxidized form 4:2) <=> 3 H+ + NADPH + Ferredoxin (reduced form 4:2)  (cytosol)

5. NAD:FAD oxidoreductase
   FADH2 + 2 NAD+ + Ferredoxin (reduced form 4:2) <=> FAD + 2 NADH + Ferredoxin (oxidized form 4:2)  (cytosol)
   Genes: WP_011491852.1 and WP_011491853.1

Subsystem: Energy Metabolism